Ectoine biosynthesis in Devosia soli

Class: Amine and polyamine biosynthesis. Proteins placed by automatic annotation (unreviewed entries).

Sub-pathway: L-ectoine from L-aspartate 4-semialdehyde
Step 1 of 3: diaminobutyrate--2-oxoglutarate transaminase (EC 2.6.1.76). Genes: GGR20_000470 (A0A7W6IJN0)
  L-2,4-diaminobutanoate + 2-oxoglutarate = L-aspartate 4-semialdehyde + L-glutamate [RHEA:11160]
Step 2 of 3: diaminobutyrate acetyltransferase (EC 2.3.1.178). Genes: ectA (GGR20_000469, A0A7W6IJK7)
  L-2,4-diaminobutanoate + acetyl-CoA = (2S)-4-acetamido-2-aminobutanoate + CoA + H(+) [RHEA:16901]
Step 3 of 3: ectoine synthase (EC 4.2.1.108). Genes: ectC (GGR20_000471, A0A7W6IJL3)
  (2S)-4-acetamido-2-aminobutanoate = L-ectoine + H2O [RHEA:17281]
